Organism: Brachypodium distachyon
Source: MapMan bin assignment (PLAZA 5.0)

Genes assigned to this bin (1):
- LOC100820833 (pentatricopeptide repeat-containing protein At1g59720, chloroplastic/mitochondrial)

MapMan bin: RNA processing > organelle machinery > RNA modification > C-to-U RNA editing > PPR-type RNA editing factor activities > RNA editing factor (CRR28)
Identifier: 16.11.3.3.4.46
Parent bin: RNA processing > organelle machinery > RNA modification > C-to-U RNA editing > PPR-type RNA editing factor activities
